Organism: Aythya fuligula. Proteins placed by automatic annotation (unreviewed entries).

Sub-pathway: S-adenosylmethioninamine from S-adenosyl-L-methionine
Step 1 of 1: adenosylmethionine decarboxylase (EC 4.1.1.50). Genes: AMD1 (A0A6J3CQK0)
  S-adenosyl-L-methionine + H(+) = S-adenosyl 3-(methylsulfanyl)propylamine + CO2 [RHEA:15981]

Pathway: S-adenosylmethioninamine biosynthesis (amine and polyamine biosynthesis) in Aythya fuligula.
